Pathway: Selenocompound metabolism - Thermus oshimai
KEGG pathway tos00450
Organism: Thermus oshimai (Prokaryotes > Bacteria > Deinococcota > Thermus)
Derived from the reference map by orthology, which does not show that the pathway is active here.
Class: Metabolism > Metabolism of other amino acids

[Reactions]
  L-Selenocysteine => L-Alanine + Hydrogen selenide. L-Selenocysteine + Reduced acceptor <=> Hydrogen selenide + L-Alanine + Acceptor (R03599, EC 4.4.1.16). Catalysed by cysteine desulfurase / selenocysteine lyase: Theos_0086.
  Selenate => Adenylyl selenate. ATP + Selenate <=> Diphosphate + Adenylyl selenate (R04929, EC 2.7.7.4). Catalysed by sulfate adenylyltransferase: Theos_2304.
  L-Selenocysteine => L-Selenocystathionine. O-Phosphorylhomoserine + L-Selenocysteine <=> L-Selenocystathionine + Orthophosphate (R04944, EC 2.5.1.48). Catalysed by cystathionine gamma-synthase: Theos_0840.
  L-Selenocystathionine => Selenohomocysteine. L-Selenocystathionine + H2O <=> Selenohomocysteine + Ammonia + Pyruvate (R04941, EC 4.4.1.13). Catalysed by cysteine-S-conjugate beta-lyase: Theos_0412.
  Selenohomocysteine => L-Selenomethionine. Selenohomocysteine + 5-Methyltetrahydropteroyltri-L-glutamate <=> L-Selenomethionine + Tetrahydropteroyltri-L-glutamate (R09365, EC 2.1.1.13). Catalysed by 5-methyltetrahydrofolate--homocysteine methyltransferase: Theos_1344.
  L-Selenomethionine => Selenomethionyl-tRNA(Met). ATP + L-Selenomethionine + tRNA(Met) <=> AMP + Diphosphate + Selenomethionyl-tRNA(Met) (R04773, EC 6.1.1.10). Catalysed by methionyl-tRNA synthetase: Theos_0858.
  L-Selenocysteine => L-Selenocystathionine. O-Succinyl-L-homoserine + L-Selenocysteine <=> L-Selenocystathionine + Succinate (R04946, EC 2.5.1.48). Catalysed by cystathionine gamma-synthase: Theos_0840.
  Selenite => Hydrogen selenide. Hydrogen selenide + 3 NADP+ + 3 H2O <=> Selenite + 3 NADPH + 5 H+ (R03596, EC 1.8.1.9). Catalysed by thioredoxin reductase (NADPH): Theos_0221, Theos_0422.
  Methylselenic acid => Methaneselenol. 2 NADPH + 2 H+ + Methylselenic acid <=> 2 NADP+ + 2 H2O + Methaneselenol (R09372, EC 1.8.1.9). Catalysed by thioredoxin reductase (NADPH): Theos_0221, Theos_0422.
